Lysine biosynthesis in Pseudomonas koreensis
Subsystem of KBase model GCF_001605965.1, a genome-scale metabolic model of Pseudomonas koreensis. It holds 8 reactions and 6 genes.
The model file names no subsystems; reactions are grouped by the subsystem or pathway that their identifiers have in BiGG, VMH, KEGG or MetaCyc, so a group may be only a fragment of its pathway.

1. rxn03012, EC 3.5.99.-
   L-2-Amino-6-oxopimelate -> H2O + H+ + tetrahydrodipicolinate  (cytosol)
   KEGG R04336

2. Succinyl-CoA:2,3,4,5-tetrahydropyridine-2,6-dicarboxylate N-succinyltransferase, EC 2.3.1.117
   CoA + N-Succinyl-L-2-amino-6-oxopimelate -> H2O + Succinyl-CoA + tetrahydrodipicolinate  (cytosol)
   Genes: AYO71_RS08215
   KEGG R04365

3. N-Succinyl-LL-2,6-diaminoheptanedioate amidohydrolase, EC 3.5.1.18
   H2O + N-Succinyl-L-2,6-diaminopimelate <-> Succinate + LL-2,6-Diaminopimelate  (cytosol)
   Genes: AYO71_RS08190
   KEGG R02734

4. LL-2,6-Diaminoheptanedioate 2-epimerase, EC 5.1.1.7
   LL-2,6-Diaminopimelate <-> meso-2,6-Diaminopimelate  (cytosol)
   Genes: AYO71_RS01120 and AYO71_RS20825
   KEGG R02735

5. UDP-N-acetylmuramoyl-L-alanyl-D-glutamate:(L)-meso-2,6-diaminoheptanedioate gamma-ligase (ADP-forming), EC 6.3.2.13
   ATP + meso-2,6-Diaminopimelate + UDP-N-acetylmuramoyl-L-alanyl-D-glutamate -> ADP + Phosphate + H+ + UDP-N-acetylmuramoyl-L-alanyl-D-gamma-glutamyl-meso-2-6-diaminopimelate  (cytosol)
   Genes: AYO71_RS25275
   KEGG R02788

6. UDP-N-acetylmuramoyl-L-alanyl-D-glutamyl-meso-2,6-diaminoheptanedioate:D-alanyl-D-alanine ligase(ADP-forming), EC 6.3.2.10, 6.3.2.15
   ATP + Ala-Ala + UDP-N-acetylmuramoyl-L-alanyl-D-gamma-glutamyl-meso-2-6-diaminopimelate -> ADP + Phosphate + H+ + UDP-N-acetylmuramoyl-L-alanyl-D-glutamyl-6-carboxy-L-lysyl-D-alanyl- D-alanine  (cytosol)
   KEGG R04617

7. meso-2,6-diaminoheptanedioate carboxy-lyase (L-lysine-forming), EC 4.1.1.20
   H+ + meso-2,6-Diaminopimelate -> CO2 + L-Lysine  (cytosol)
   Genes: AYO71_RS01125
   KEGG R00451

8. 2,3,4,5-Tetrahydrodipicolinate:NADP+ oxidoreductase, EC 1.3.1.26
   NADPH + H+ + Dihydrodipicolinate -> NADP + tetrahydrodipicolinate  (cytosol)
   KEGG R04199